Pyrimidine degradation in Chimaeribacter arupi DSM 115072

Genome GCF_030582835.1 (Gammaproteobacteria); 7 of 7 orthologous groups present.

- SsuD, Pyrimidine monooxygenase RutA (COG2141; EC 1.14.99.46): P0E69_RS02700 (WP_101828187.1, 352 aa), P0E69_RS12665 (WP_072925611.1, 365 aa), P0E69_RS12880 (WP_072925716.1, 383 aa), P0E69_RS20695 (WP_072928094.1, 385 aa), P0E69_RS20700 (WP_304483874.1, 369 aa), P0E69_RS20710 (WP_304483899.1, 464 aa), P0E69_RS21035 (WP_072928001.1, 455 aa), P0E69_RS21215 (WP_101835447.1, 343 aa), P0E69_RS21505 (WP_304483783.1, 332 aa), P0E69_RS22665 (WP_304483963.1, 345 aa)
- PncA, Ureidoacrylate amidohydrolase (COG1335; EC 3.5.1.110): P0E69_RS00275 (WP_304482575.1, 340 aa), P0E69_RS09170 (WP_072931077.1, 190 aa), P0E69_RS09925 (WP_072929861.1, 212 aa), P0E69_RS12670 (WP_072925614.1, 257 aa), P0E69_RS15595 (WP_072926727.1, 217 aa), P0E69_RS22385 (WP_072929205.1, 228 aa)
- RidA, Enamine deaminase RidA (COG0251; EC 3.5.99.10): P0E69_RS05675 (WP_072933768.1, 130 aa), P0E69_RS09045 (WP_072931107.1, 144 aa), P0E69_RS09280 (WP_072931051.1, 114 aa), P0E69_RS12675 (WP_072925617.1, 129 aa), P0E69_RS17530 (WP_072931797.1, 128 aa), P0E69_RS21620 (WP_072929646.1, 140 aa), P0E69_RS21670 (WP_072929471.1, 129 aa)
- NfnB, Malonic semialdehyde reductase (COG0778; EC 1.1.1.298): P0E69_RS09940 (WP_072929854.1, 183 aa), P0E69_RS12685 (WP_072925623.1, 196 aa), P0E69_RS20225 (WP_304483810.1, 225 aa), P0E69_RS21485 (WP_101835494.1, 238 aa), P0E69_RS22605 (WP_072929133.1, 246 aa)
- YdfG, 3-hydroxy acid dehydrogenase (COG4221; 1.1.1.298;EC 1.1.1.381): P0E69_RS08885 (WP_304483370.1, 100 aa), P0E69_RS10530 (WP_072933240.1, 249 aa), P0E69_RS19600 (WP_072931498.1, 244 aa)
- RutF, NADH-flavin reductase (COG1853; EC 1.5.1.42): P0E69_RS07250 (WP_072928358.1, 193 aa), P0E69_RS12690 (WP_241506054.1, 152 aa), P0E69_RS13615 (WP_072926043.1, 214 aa), P0E69_RS22660 (WP_101829124.1, 309 aa)
- UraA, Xanthine/uracil permease (COG2233): P0E69_RS05245 (WP_072930336.1, 428 aa), P0E69_RS12695 (WP_072925628.1, 442 aa), P0E69_RS19640 (WP_072931486.1, 462 aa)
